SLC22A17
Organism: Equus caballus

Ligands in cell-cell communication lists:
LCN2: listed by ConnectomeDB2025; inferred from the human pair; PMID 26635366